# Terpenoid backbone biosynthesis - Microlunatus elymi
KEGG pathway mik00900
Organism: Microlunatus elymi (Prokaryotes > Bacteria > Actinomycetota > Microlunatus)
Projected from a reference pathway through KEGG orthologs, so not all of it need apply to this organism.
Only part of this genome's gene assignments is listed here.
Class: Metabolism > Metabolism of terpenoids and polyketides

C5 isoprenoid biosynthesis, non-mevalonate pathway (module M00096, complete in this genome)
1) D-Glyceraldehyde 3-phosphate + Pyruvate <=> 1-Deoxy-D-xylulose 5-phosphate. Pyruvate + D-Glyceraldehyde 3-phosphate <=> 1-Deoxy-D-xylulose 5-phosphate + CO2 (R05636, EC 2.2.1.7). Catalysed by 1-deoxy-D-xylulose-5-phosphate synthase: dxs (FOE78_12580).
2) 1-Deoxy-D-xylulose 5-phosphate => 2-C-Methyl-D-erythritol 4-phosphate. Reaction R05688.
3) 2-C-Methyl-D-erythritol 4-phosphate => 4-(Cytidine 5'-diphospho)-2-C-methyl-D-erythritol. 2-C-Methyl-D-erythritol 4-phosphate + CTP <=> 4-(Cytidine 5'-diphospho)-2-C-methyl-D-erythritol + Diphosphate (R05633, EC 2.7.7.60). Catalysed by 2-C-methyl-D-erythritol 4-phosphate cytidylyltransferase: ispD (FOE78_21825).
4) 4-(Cytidine 5'-diphospho)-2-C-methyl-D-erythritol => 2-Phospho-4-(cytidine 5'-diphospho)-2-C-methyl-D-erythritol. 4-(Cytidine 5'-diphospho)-2-C-methyl-D-erythritol + ATP <=> 2-Phospho-4-(cytidine 5'-diphospho)-2-C-methyl-D-erythritol + ADP (R05634, EC 2.7.1.148). Catalysed by 4-diphosphocytidyl-2-C-methyl-D-erythritol kinase: FOE78_20475.
5) 2-Phospho-4-(cytidine 5'-diphospho)-2-C-methyl-D-erythritol => 2-C-Methyl-D-erythritol 2,4-cyclodiphosphate. 2-Phospho-4-(cytidine 5'-diphospho)-2-C-methyl-D-erythritol <=> 2-C-Methyl-D-erythritol 2,4-cyclodiphosphate + CMP (R05637, EC 4.6.1.12). Catalysed by 2-C-methyl-D-erythritol 2,4-cyclodiphosphate synthase: FOE78_21820.
6) 2-C-Methyl-D-erythritol 2,4-cyclodiphosphate => 1-Hydroxy-2-methyl-2-butenyl 4-diphosphate. 2-C-Methyl-D-erythritol 2,4-cyclodiphosphate + 2 Reduced ferredoxin <=> 1-Hydroxy-2-methyl-2-butenyl 4-diphosphate + H2O + 2 Oxidized ferredoxin (R08689, EC 1.17.7.1). Catalysed by (E)-4-hydroxy-3-methylbut-2-enyl-diphosphate synthase: ispG (FOE78_10525). Alternatively: 1-Hydroxy-2-methyl-2-butenyl 4-diphosphate + H2O + Oxidized flavodoxin <=> 2-C-Methyl-D-erythritol 2,4-cyclodiphosphate + Reduced flavodoxin (R10859, EC 1.17.7.3). Catalysed by (E)-4-hydroxy-3-methylbut-2-enyl-diphosphate synthase: ispG.
7) 1-Hydroxy-2-methyl-2-butenyl 4-diphosphate => Isopentenyl diphosphate. Reaction R05884.
8) Isopentenyl diphosphate <=> Dimethylallyl diphosphate. Reaction R01123.

C10-C20 isoprenoid biosynthesis, bacteria (module M00364, partly present)
1) Dimethylallyl diphosphate + Isopentenyl diphosphate => Geranyl diphosphate. Dimethylallyl diphosphate + Isopentenyl diphosphate <=> Diphosphate + Geranyl diphosphate (R01658, EC 2.5.1.1). Catalysed by geranylgeranyl diphosphate synthase, type I: FOE78_05440.
2) Geranyl diphosphate + Isopentenyl diphosphate => trans,trans-Farnesyl diphosphate. Geranyl diphosphate + Isopentenyl diphosphate <=> Diphosphate + trans,trans-Farnesyl diphosphate (R02003, EC 2.5.1.10). Catalysed by geranylgeranyl diphosphate synthase, type I: FOE78_05440.
3) trans,trans-Farnesyl diphosphate + Isopentenyl diphosphate => Geranylgeranyl diphosphate. trans,trans-Farnesyl diphosphate + Isopentenyl diphosphate <=> Diphosphate + Geranylgeranyl diphosphate (R02061, EC 2.5.1.29). Catalysed by geranylgeranyl diphosphate synthase, type I: FOE78_05440.

Further reactions
* Acetyl-CoA <=> Acetoacetyl-CoA. 2 Acetyl-CoA <=> CoA + Acetoacetyl-CoA (R00238, EC 2.3.1.9). Catalysed by acetyl-CoA C-acetyltransferase: FOE78_14855.
* Geranyl diphosphate + Isopentenyl diphosphate => 2-cis,6-trans-Farnesyl diphosphate. Geranyl diphosphate + Isopentenyl diphosphate <=> 2-cis,6-trans-Farnesyl diphosphate + Diphosphate (R08528, EC 2.5.1.68). Catalysed by short-chain Z-isoprenyl diphosphate synthase: uppS (FOE78_15730), FOE78_20030.

Modules complete in this genome
* C5 isoprenoid biosynthesis, non-mevalonate pathway (M00096)
